Organism: Pediculus humanus corporis. Proteins placed by automatic annotation (unreviewed entries).

Other members. Genes: 8239222 (E0VNC1)

Pathway: GMP biosynthesis (purine metabolism) in Pediculus humanus corporis.
